Carbon fixation in photosynthetic organisms - Leuconostoc suionicum
KEGG pathway lsu00710
Organism: Leuconostoc suionicum (Prokaryotes > Bacteria > Bacilli > Leuconostoc)
Derived from the reference map by orthology, which does not show that the pathway is active here.
Class: Metabolism > Energy metabolism

Reductive pentose phosphate cycle (Calvin cycle) (module M00165, partly present)
1. CO2 + D-Ribulose 1,5-bisphosphate => 3-Phospho-D-glycerate. Reaction R00024. No gene is listed for this step.
2. 3-Phospho-D-glycerate => 3-Phospho-D-glyceroyl phosphate. ATP + 3-Phospho-D-glycerate <=> ADP + 3-Phospho-D-glyceroyl phosphate (R01512, EC 2.7.2.3). Catalysed by phosphoglycerate kinase: A6B45_09265.
3. 3-Phospho-D-glyceroyl phosphate => D-Glyceraldehyde 3-phosphate. D-Glyceraldehyde 3-phosphate + Orthophosphate + NAD+ <=> 3-Phospho-D-glyceroyl phosphate + NADH + H+ (R01061, EC 1.2.1.12). Catalysed by glyceraldehyde 3-phosphate dehydrogenase (phosphorylating): A6B45_01415.
4. D-Glyceraldehyde 3-phosphate <=> Glycerone phosphate (R01015, EC 5.3.1.1). Catalysed by triosephosphate isomerase (TIM): A6B45_01085.
5. D-Glyceraldehyde 3-phosphate + Glycerone phosphate => D-Fructose 1,6-bisphosphate. Reaction R01068. No gene is listed for this step.
6. D-Fructose 1,6-bisphosphate => D-Fructose 6-phosphate. Reaction R00762. No gene is listed for this step.
7. D-Fructose 6-phosphate + D-Glyceraldehyde 3-phosphate <=> D-Erythrose 4-phosphate + D-Xylulose 5-phosphate (R01067, EC 2.2.1.1). Catalysed by transketolase: A6B45_05565.
8. D-Erythrose 4-phosphate + Glycerone phosphate => Sedoheptulose 1,7-bisphosphate. Reaction R01829. No gene is listed for this step.
9. From the product of step 7: D-Erythrose 4-phosphate + D-Fructose 6-phosphate => Sedoheptulose 7-phosphate + D-Glyceraldehyde 3-phosphate. Reaction R08575. No gene is listed for this step.
10. From the product of step 8: Sedoheptulose 1,7-bisphosphate => Sedoheptulose 7-phosphate. Reaction R01845. No gene is listed for this step.
11. Sedoheptulose 7-phosphate + D-Glyceraldehyde 3-phosphate <=> D-Ribose 5-phosphate + D-Xylulose 5-phosphate (R01641, EC 2.2.1.1). Catalysed by transketolase: A6B45_05565.
12. D-Ribose 5-phosphate <=> D-Ribulose 5-phosphate (R01056, EC 5.3.1.6). Catalysed by ribose 5-phosphate isomerase A: A6B45_00660, A6B45_03855, A6B45_03050.
13. From the product of step 11: D-Xylulose 5-phosphate => D-Ribulose 5-phosphate. D-Ribulose 5-phosphate <=> D-Xylulose 5-phosphate (R01529, EC 5.1.3.1). Catalysed by ribulose-phosphate 3-epimerase: A6B45_07130.
14. D-Ribulose 5-phosphate => D-Ribulose 1,5-bisphosphate. Reaction R01523. No gene is listed for this step.

Further reactions
- Phosphoenolpyruvate => Oxaloacetate. Orthophosphate + Oxaloacetate <=> H2O + Phosphoenolpyruvate + CO2 (R00345, EC 4.1.1.31). Catalysed by phosphoenolpyruvate carboxylase: A6B45_08085.
